Organism: Macleaya cordata. Proteins placed by automatic annotation (unreviewed entries).

Sub-pathway: CO(2) and NH(3) from urea (urease route)
Step 1 of 1: urease (EC 3.5.1.5). Genes: BVC80_1551g36 (A0A200QY45)
  urea + 2 H2O + H(+) = hydrogencarbonate + 2 NH4(+) [RHEA:20557]

Pathway: urea degradation (nitrogen metabolism) in Macleaya cordata.
